FAD biosynthesis in Fastidiosipila sanguinis

Class: Cofactor biosynthesis. Proteins placed by automatic annotation (unreviewed entries).

Sub-pathway: FAD from FMN
Step 1 of 1: FAD synthase (EC 2.7.7.2); riboflavin kinase (EC 2.7.1.26). Genes: ribF (C5Q98_01020, A0A2S0KLI4)
  FMN + ATP + H(+) = FAD + diphosphate [RHEA:17237]
  riboflavin + ATP = FMN + ADP + H(+) [RHEA:14357]
